Coenzyme metabolism > tetrahydrofolate metabolism > bifunctional dihydropterin diphosphokinase and dihydropteroate synthase
Avicennia marina, MapMan bin assignment (PLAZA 5.0)

Identifier: 7.5.3
Parent bin: Coenzyme metabolism > tetrahydrofolate metabolism

Genes assigned to this bin (1):
- MSTRG.7736
